# Tenacibaculum discolor sv11

Carbohydrate-active enzymes of this genome, by CAZy family (locus or protein name [GenBank protein]).
Taxonomy ID: 361581
Lineage: cellular organisms; Bacteria; Pseudomonadati; FCB group; Bacteroidota/Chlorobiota group; Bacteroidota; Flavobacteriia; Flavobacteriales; Flavobacteriaceae; Tenacibaculum
Glycoside Hydrolases (GH) in 13 proteins; GlycosylTransferases (GT) in 28 proteins; Carbohydrate Esterases (CE) in 3 proteins; Carbohydrate-Binding Modules (CBM) in 5 proteins

GH3 (1): ACIVBQ_002559 [XRE44355.1]
GH17 (1): ACIVBQ_000318 [XRE42114.1]
GH18 (1): ACIVBQ_002289 [XRE44085.1]
GH23 (1): ACIVBQ_002319 [XRE44115.1]
GH23+CBM50+CBM50 (1): ACIVBQ_001322 [XRE43118.1]
GH73+CBM50 (1): ACIVBQ_002018 [XRE43814.1]
GH92 (1): ACIVBQ_001406 [XRE43202.1]
GH108 (2): ACIVBQ_000965 [XRE42761.1]; ACIVBQ_000551 [XRE42347.1]
GH109 (1): ACIVBQ_000276 [XRE42072.1]
GH113 (1): ACIVBQ_001622 [XRE43418.1]
GH171 (1): ACIVBQ_000171 [XRE41967.1]
GT1 (1): ACIVBQ_002509 [XRE44305.1]
GT2 (10): ACIVBQ_000808 [XRE42604.1]; ACIVBQ_000495 [XRE42291.1]; ACIVBQ_000823 [XRE42619.1]; ACIVBQ_000805 [XRE42601.1]; ACIVBQ_002539 [XRE44335.1]; ACIVBQ_003035 [XRE44831.1]; ACIVBQ_003041 [XRE44837.1]; ACIVBQ_001617 [XRE43413.1]; ACIVBQ_001616 [XRE43412.1]; ACIVBQ_000721 [XRE42517.1]
GT4 (4): ACIVBQ_002865 [XRE44661.1]; ACIVBQ_001659 [XRE43455.1]; ACIVBQ_002571 [XRE44367.1]; ACIVBQ_000806 [XRE42602.1]
GT5 (1): ACIVBQ_001229 (fragment) [XRE43025.1]
GT19 (1): ACIVBQ_000846 [XRE42642.1]
GT28 (1): ACIVBQ_000978 [XRE42774.1]
GT30 (1): ACIVBQ_001761 [XRE43557.1]
GT32 (1): ACIVBQ_003040 [XRE44836.1]
GT51 (3): ACIVBQ_002750 [XRE44546.1]; ACIVBQ_001224 [XRE43020.1]; ACIVBQ_001326 [XRE43122.1]
GT119 (2): ACIVBQ_000915 [XRE42711.1]; ACIVBQ_000979 [XRE42775.1]
GT129 (1): ACIVBQ_000807 [XRE42603.1]
GTnc (2): ACIVBQ_002572 [XRE44368.1]; ACIVBQ_002041 [XRE43837.1]
CE4 (1): ACIVBQ_001277 [XRE43073.1]
CE11 (1): ACIVBQ_003013 [XRE44809.1]
CE14 (1): ACIVBQ_000459 [XRE42255.1]
CBM32 (1): ACIVBQ_000611 [XRE42407.1]
CBM50 (1): ACIVBQ_001736 [XRE43532.1]
CBM50+GH19 (1): ACIVBQ_000893 [XRE42689.1]